A KEGG organism pathway
Organism: Mus musculus (house mouse) (Eukaryotes > Animals > Mammals > Rodents)

Interactions and regulation
  Key: -> activation, -| inhibition, => induced expression, =| repressed expression, --- binding, -+- dissociation, ..> indirect effect, -/- lost interaction, ... state change.
  Nfs1 -> Tst/Mpst
  Tst/Mpst -> Mocs3
  Ctu1 -> Ctu2
  Nfs1 -> Mocs3
  Urm1 -> Mocs3
  Mocs2 --- Mocs3

Genes
  Mocs2 (17434): molybdopterin synthase sulfur carrier subunit isoform Mocs2A [K03635; EC 2.8.1.12]
  Nfs1 (18041): cysteine desulfurase isoform 1 [K04487; EC 2.8.1.7]
  Tst (22117): thiosulfate sulfurtransferase [K01011; EC 2.8.1.1, 2.8.1.2]
  Ctu1 (233189): cytoplasmic tRNA 2-thiolation protein 1 [K14168; EC 2.7.7.-]
  Mpst (246221): 3-mercaptopyruvate sulfurtransferase [K01011; EC 2.8.1.1, 2.8.1.2]
  Ctu2 (66965): cytoplasmic tRNA 2-thiolation protein 2 [K14169]
  Urm1 (68205): ubiquitin-related modifier 1 [K12161]
  Mocs3 (69372): adenylyltransferase and sulfurtransferase MOCS3 [K11996; EC 2.7.7.80, 2.8.1.11]

This pathway is Sulfur relay system - Mus musculus (house mouse).
KEGG pathway mmu04122
Class: Genetic Information Processing > Folding, sorting and degradation

Ubiquitin and ubiquitin-like proteins (Ubls) are signalling messengers that control many cellular functions, such as cell proliferation, apoptosis, and DNA repair. It is suggested that Ub-protein modification evolved from prokaryotic sulfurtransfer systems. Molybdenum cofactor (Moco) and thiamin are sulfur-containing cofactors whose biosynthesis includes a key sulfur transfer step that uses unique sulfur carrier proteins, MoaD and ThiS. Ubiquitin, MoaD, and ThiS are all structurally related proteins whose C-termini are activated through adenylation by homologous E1-like enzymes. s2T biosynthesis may share similar chemistry with Moco and thiamin synthesis. In Saccharomyces cerevisiae, Urm1 and Uba4 function as part of a ubl protein conjugation system, though they have sequence homology to bacterial sulfur-transfer enzymes and the ability to function in sulfur transfer.
